Spermidine biosynthesis in Rhodopirellula europaea 6C

Class: Amine and polyamine biosynthesis. Proteins placed by automatic annotation (unreviewed entries).

Sub-pathway: spermidine from putrescine
Step 1 of 1: spermidine synthase (EC 2.5.1.16). Genes: speE (RE6C_05858, M2AL52)
  S-adenosyl 3-(methylsulfanyl)propylamine + putrescine = S-methyl-5'-thioadenosine + spermidine + H(+) [RHEA:12721]
